Chromatin organisation > chromatin structure > DNA bridging > linker histone (H1)
Helianthus annuus, MapMan bin assignment (PLAZA 5.0)

Identifier: 12.1.2.1
Parent bin: Chromatin organisation > chromatin structure > DNA bridging

Genes assigned to this bin (7):
HanXRQChr12g0386111, HanXRQChr05g0153181, HanXRQChr04g0113671, HanXRQChr03g0069641, HanXRQChr16g0531051, HanXRQChr10g0281381, HanXRQChr15g0468071
